Lysine degradation - Desulfovibrio sp. G11
KEGG pathway def00310
Organism: Desulfovibrio sp. G11 (Prokaryotes > Bacteria > Thermodesulfobacteriota > Desulfovibrio)
Derived from the reference map by orthology, which does not show that the pathway is active here.
Class: Metabolism > Amino acid metabolism

Reactions:
- 5-Oxopentanoate <=> Glutarate. 5-Oxopentanoate + NAD+ + H2O <=> Glutarate + NADH + H+ (R02401, EC 1.2.1.20). Catalysed by succinate-semialdehyde dehydrogenase / glutarate-semialdehyde dehydrogenase: gabD (CNY67_02860).
- L-Lysine <=> D-Lysine (R00460, EC 5.1.1.10). Catalysed by amino-acid racemase: CNY67_12635.
- Enzyme N6-(dihydrolipoyl)lysine => Enzyme N6-(lipoyl)lysine. Enzyme N6-(dihydrolipoyl)lysine + NAD+ <=> Enzyme N6-(lipoyl)lysine + NADH + H+ (R07618, EC 1.8.1.4). Catalysed by dihydrolipoyl dehydrogenase: lpdA (CNY67_00845), CNY67_09265, lpdA (CNY67_15330).
- 4-Trimethylammoniobutanal => 4-Trimethylammoniobutanoate. 4-Trimethylammoniobutanal + NAD+ + H2O <=> 4-Trimethylammoniobutanoate + NADH + H+ (R03283, EC 1.2.1.3). Catalysed by aldehyde dehydrogenase (NAD+): CNY67_02230.
